# Cpne5
Organism: Rattus norvegicus (translated from human by orthology)
Evidence: text mining, prediction, high-throughput screens or automatic expansion of pathway diagrams; not curated as such by hand
Identifier: A0A8I6A0U5

Text-mined or predicted regulation:
1. Transcription factors without a cited paper, each regulates transcription of Cpne5: A0A0G2JXN7, A6JIQ4, Bcl11a, Ebf1, Ep300, Mef2a, Nfkb1, Pax5, Rxra, Spi1, Tbp, Tcf12, Usf2 [ENCODE-distal]; A0A0G2K7Q3, A0A8I6GBK7, A6IHA5, Bcl6, Foxk2, Myod1, Neurod1, Pknox1, Q6MG87, Rela, Zfp1007l1, Zfp273l-ps1, Zfp318, Zkscan1 [ReMap, DoRothEA confidence D]; A0A8I5ZMQ8, A6HC66, Egr1, Esr1, Ets1, Fos, Foxa1, Foxp1, Gata2, Gata3, Hnf4a, Mitf [PAZAR, DoRothEA confidence D]; A6KC47 [JASPAR, PAZAR, DoRothEA confidence C]; Tfap2c, Zfp263 [PAZAR, ReMap, DoRothEA confidence B]